Thiamine diphosphate biosynthesis in Bifidobacterium ramosum

Class: Cofactor biosynthesis. Proteins placed by automatic annotation (unreviewed entries).

Sub-pathway: 4-amino-2-methyl-5-diphosphomethylpyrimidine from 5-amino-1-(5-phospho-D-ribosyl)imidazole
Step 2 of 3: hydroxymethylpyrimidine kinase (EC 2.7.1.49); phosphooxymethylpyrimidine kinase (EC 2.7.4.7). Genes: DSM100688_1916 (A0A6L4WXK8)
  4-amino-5-hydroxymethyl-2-methylpyrimidine + ATP = 4-amino-2-methyl-5-(phosphooxymethyl)pyrimidine + ADP + H(+) [RHEA:23096]
  4-amino-2-methyl-5-(phosphooxymethyl)pyrimidine + ATP = 4-amino-2-methyl-5-(diphosphooxymethyl)pyrimidine + ADP [RHEA:19893]

Sub-pathway: 4-methyl-5-(2-phosphoethyl)-thiazole from 5-(2-hydroxyethyl)-4-methylthiazole
Step 1 of 1: hydroxyethylthiazole kinase (EC 2.7.1.50). Genes: thiM (DSM100688_1914, A0A6L4X0F4)
  5-(2-hydroxyethyl)-4-methylthiazole + ATP = 4-methyl-5-(2-phosphooxyethyl)-thiazole + ADP + H(+) [RHEA:24212]

Not placed at a step:
Member: phosphomethylpyrimidine synthase (EC 4.1.99.17); thiamine phosphate synthase (EC 2.5.1.3). Genes: thiE (DSM100688_1915, A0A6L4WY06)
  5-amino-1-(5-phospho-beta-D-ribosyl)imidazole + S-adenosyl-L-methionine = 4-amino-2-methyl-5-(phosphooxymethyl)pyrimidine + CO + 5'-deoxyadenosine + formate + L-methionine + 3 H(+) [RHEA:24840]
  4-methyl-5-(2-phosphooxyethyl)-thiazole + 4-amino-2-methyl-5-(diphosphooxymethyl)pyrimidine + H(+) = thiamine phosphate + diphosphate [RHEA:22328]
  2-[(2R,5Z)-2-carboxy-4-methylthiazol-5(2H)-ylidene]ethyl phosphate + 4-amino-2-methyl-5-(diphosphooxymethyl)pyrimidine + 2 H(+) = thiamine phosphate + CO2 + diphosphate [RHEA:47844]
  2-(2-carboxy-4-methylthiazol-5-yl)ethyl phosphate + 4-amino-2-methyl-5-(diphosphooxymethyl)pyrimidine + 2 H(+) = thiamine phosphate + CO2 + diphosphate [RHEA:47848]
Member: thiazole synthase (EC 2.8.1.10). Genes: thiG (DSM100688_0955, A0A6L4X194)
  [ThiS sulfur-carrier protein]-C-terminal-Gly-aminoethanethioate + 2-iminoacetate + 1-deoxy-D-xylulose 5-phosphate = [ThiS sulfur-carrier protein]-C-terminal Gly-Gly + 2-[(2R,5Z)-2-carboxy-4-methylthiazol-5(2H)-ylidene]ethyl phosphate + 2 H2O + H(+) [RHEA:26297]
Member: aminopyrimidine aminohydrolase (EC 3.5.99.2). Genes: DSM100688_1457 (A0A6L4WZ93)
  4-amino-5-aminomethyl-2-methylpyrimidine + H2O = 4-amino-5-hydroxymethyl-2-methylpyrimidine + NH4(+) [RHEA:31799]
  thiamine + H2O = 5-(2-hydroxyethyl)-4-methylthiazole + 4-amino-5-hydroxymethyl-2-methylpyrimidine + H(+) [RHEA:17509]
